Organism: Maritimibacter harenae. Proteins placed by automatic annotation (unreviewed entries).

Member: dTDP-4-dehydrorhamnose 3,5-epimerase (EC 5.1.3.13). Genes: rfbC (GQE99_12430, A0A845MAK6)
  dTDP-4-dehydro-6-deoxy-alpha-D-glucose = dTDP-4-dehydro-beta-L-rhamnose [RHEA:16969]
Member: dTDP-4-dehydrorhamnose reductase (EC 1.1.1.133). Genes: rfbD (GQE99_12420, A0A845M488)
  dTDP-beta-L-rhamnose + NADP(+) = dTDP-4-dehydro-beta-L-rhamnose + NADPH + H(+) [RHEA:21796]

Pathway: dTDP-L-rhamnose biosynthesis (carbohydrate biosynthesis) in Maritimibacter harenae.
